Prephenate biosynthesis in Duffyella gerundensis

Class: Metabolic intermediate biosynthesis. Proteins placed by automatic annotation (unreviewed entries).

Sub-pathway: prephenate from chorismate
Step 1 of 1: chorismate mutase (EC 5.4.99.5). Genes: EM595_1043 (A0A0U5L0C5)
  chorismate = prephenate [RHEA:13897]
Step 1 of 1: chorismate mutase (EC 5.4.99.5); prephenate dehydrogenase (EC 1.3.1.12). Genes: tyrA (EM595_2773, A0A0U5LRJ1)
  chorismate = prephenate [RHEA:13897]
  prephenate + NAD(+) = 3-(4-hydroxyphenyl)pyruvate + CO2 + NADH [RHEA:13869]
Step 1 of 1: chorismate mutase (EC 5.4.99.5); prephenate dehydratase (EC 4.2.1.51). Genes: pheA (EM595_2772, A0A0U5L770)
  chorismate = prephenate [RHEA:13897]
  prephenate + H(+) = 3-phenylpyruvate + CO2 + H2O [RHEA:21648]
